Beta-alanine metabolism in Klebsiella oxytoca CAV1374
Subsystem of AGORA2 Klebsiella oxytoca CAV1374, a genome-scale metabolic model of Klebsiella oxytoca CAV1374, version 2.01. It holds 4 reactions and 5 genes.
Reactions are grouped by the subsystem they have in other AGORA2 strains.

- 4-Aminobutanal + H2O + NAD+ -> 4-Aminobutanoate + 2 H+ + NADH in the cytoplasm. Aminobutyraldehyde Dehydrogenase (EC 1.2.1.-, 1.2.1.19, 1.2.1.3), encoded by Klebsiella_oxytoca_CAV1374__.RAST.CDS.1278 or Klebsiella_oxytoca_CAV1374__.RAST.CDS.1717 or Klebsiella_oxytoca_CAV1374__.RAST.CDS.3515 or Klebsiella_oxytoca_CAV1374__.RAST.CDS.3507.
- 4-Aminobutanal + H2O + NADP+ <-> 4-Aminobutanoate + 2 H+ + NADPH in the cytoplasm. 4-Aminobutyraldehyde:nad[c]+ oxidoreductase (EC 1.2.1.3), encoded by Klebsiella_oxytoca_CAV1374__.RAST.CDS.1278 or Klebsiella_oxytoca_CAV1374__.RAST.CDS.1717.
- L-aspartate + H+ -> beta-alanine + CO2 in the cytoplasm. Aspartate 1-Decarboxylase (EC 4.1.1.11, 4.1.1.15), encoded by Klebsiella_oxytoca_CAV1374__.RAST.CDS.5473.
- beta-Aminopropion aldehyde + H2O + NAD+ -> beta-alanine + 2 H+ + NADH in the cytoplasm. Beta-Aminopropion Aldehyde:NAD+ Oxidoreductase, encoded by Klebsiella_oxytoca_CAV1374__.RAST.CDS.1717 or Klebsiella_oxytoca_CAV1374__.RAST.CDS.1278.